Organism: Providencia stuartii ATCC 25827
Category: Metabolite Pathway / Metabolic
Propagated by homology from SMP0001910

Description:
Curcumin is metabolized by being reduced through a NADPH dependent curcumin reductase resulting in a dihydrocurcumin. This compound is then reduced again through a NADPH-dependent dihydrocurcumin reductase resulting in a tetrahydrocurcumin. It is not know yet how this compound enters E.coli

Genes in the diagram:
PROSTU_02508

Compounds and other labels in the diagram:
Curcumin; Dihydrocurcumin; Hydrogen Ion; NADP; NADPH; Quinone; Tetrahydrocurcumin

Pathway: Curcumin Degradation (SMP0466514)